One subsystem of EMBL GEMs Pandoraea thiooxydans ATSB16, a genome-scale metabolic model of Pandoraea thiooxydans ATSB16: 22 reactions and 21 genes.
The model file names no subsystems; reactions are grouped by the subsystem or pathway that their identifiers have in BiGG, VMH, KEGG or MetaCyc, so a group may be only a fragment of its pathway.

1. Adenylosuccinate synthase, EC 6.3.4.4
   L-Aspartate + GTP + IMP -> N6-(1,2-Dicarboxyethyl)-AMP + GDP + 2 H+ + Phosphate  (cytosol)
   Genes: WP_047212986.1

2. Adenylsuccinate lyase, EC 4.3.2.2
   N6-(1,2-Dicarboxyethyl)-AMP <-> AMP + Fumarate  (cytosol)
   Genes: WP_047216812.1

3. Adenylosuccinate lyase, EC 4.3.2.2
   (S)-2-[5-Amino-1-(5-phospho-D-ribosyl)imidazole-4-carboxamido]succinate <-> 5-Amino-1-(5-Phospho-D-ribosyl)imidazole-4-carboxamide + Fumarate  (cytosol)
   Genes: WP_047216812.1

4. Phosphoribosylaminoimidazolecarboxamide formyltransferase, EC 2.1.2.3
   10-Formyltetrahydrofolate + 5-Amino-1-(5-Phospho-D-ribosyl)imidazole-4-carboxamide <-> 5-Formamido-1-(5-phospho-D-ribosyl)imidazole-4-carboxamide + 5,6,7,8-Tetrahydrofolate  (cytosol)
   Genes: WP_047214980.1

5. IMP cyclohydrolase, EC 3.5.4.10
   H2O + IMP <-> 5-Formamido-1-(5-phospho-D-ribosyl)imidazole-4-carboxamide  (cytosol)
   Genes: WP_047214980.1

6. Phosphoribosylglycinamide formyltransferase, EC 2.1.2.2
   10-Formyltetrahydrofolate + N1-(5-Phospho-D-ribosyl)glycinamide <-> N2-Formyl-N1-(5-phospho-D-ribosyl)glycinamide + H+ + 5,6,7,8-Tetrahydrofolate  (cytosol)
   Genes: WP_047216014.1

7. Phosphoribosylformylglycinamidine synthase, EC 6.3.5.3
   ATP + N2-Formyl-N1-(5-phospho-D-ribosyl)glycinamide + L-Glutamine + H2O -> ADP + 2-(Formamido)-N1-(5-phospho-D-ribosyl)acetamidine + L-Glutamate + H+ + Phosphate  (cytosol)
   Genes: WP_047213679.1

8. Phosphoribosylaminoimidazole synthase, EC 6.3.3.1
   ATP + 2-(Formamido)-N1-(5-phospho-D-ribosyl)acetamidine -> ADP + 5-amino-1-(5-phospho-D-ribosyl)imidazole + 2 H+ + Phosphate  (cytosol)
   Genes: WP_047215972.1

9. Aspartate carbamoyltransferase, EC 2.1.3.2
   L-Aspartate + Carbamoyl phosphate -> N-Carbamoyl-L-aspartate + H+ + Phosphate  (cytosol)
   Genes: WP_047214654.1 or WP_047214924.1

10. Dihydroorotase, EC 3.5.2.3
   (S)-Dihydroorotate + H2O <-> N-Carbamoyl-L-aspartate + H+  (cytosol)
   Genes: WP_047214654.1 or WP_047214923.1 or WP_047215011.1

11. CTP synthase (glutamine), EC 6.3.4.2
   ATP + L-Glutamine + H2O + UTP -> ADP + CTP + L-Glutamate + 2 H+ + Phosphate  (cytosol)
   Genes: WP_047212920.1

12. Dihydoorotic acid dehydrogenase (quinone8)
   (S)-Dihydroorotate + Ubiquinone-8 -> Orotate + Ubiquinol-8  (cytosol)
   Genes: WP_047216282.1

13. Orotate phosphoribosyltransferase, EC 2.4.2.10
   Orotidine 5'-phosphate + Diphosphate <-> Orotate + 5-Phospho-alpha-D-ribose 1-diphosphate  (cytosol)
   Genes: WP_047215699.1

14. Glutamine phosphoribosyldiphosphate amidotransferase, EC 2.4.2.14
   L-Glutamine + H2O + 5-Phospho-alpha-D-ribose 1-diphosphate -> L-Glutamate + Diphosphate + 5-Phospho-beta-D-ribosylamine  (cytosol)
   Genes: WP_047214351.1

15. Phosphoribosylglycinamide synthase, EC 6.3.4.13
   ATP + Glycine + 5-Phospho-beta-D-ribosylamine <-> ADP + N1-(5-Phospho-D-ribosyl)glycinamide + H+ + Phosphate  (cytosol)
   Genes: WP_047212574.1

16. Dihydroorotic acid (menaquinone-8)
   (S)-Dihydroorotate + Menaquinone 8 -> Menaquinol 8 + Orotate  (cytosol)
   Genes: WP_047216282.1

17. Dihydoorotic acid dehydrogenase  irreversible, EC 1.3.99.11
   (S)-Dihydroorotate + O2 -> Hydrogen peroxide + Orotate  (cytosol)
   Genes: WP_047216282.1

18. IMP dehydrogenase, EC 1.1.1.205
   H2O + IMP + NAD+ -> H+ + NADH + Xanthosine 5'-phosphate  (cytosol)
   Genes: WP_047214018.1 or WP_047214421.1

19. GMP synthase, EC 6.3.5.2
   ATP + Ammonium + Xanthosine 5'-phosphate -> AMP + GMP + 2 H+ + Diphosphate  (cytosol)
   Genes: WP_047215570.1

20. GMP synthase, EC 6.3.5.2
   ATP + L-Glutamine + H2O + Xanthosine 5'-phosphate -> AMP + L-Glutamate + GMP + 2 H+ + Diphosphate  (cytosol)
   Genes: WP_047214016.1 or WP_047215570.1

21. Orotidine-5'-phosphate decarboxylase, EC 4.1.1.23
   H+ + Orotidine 5'-phosphate -> CO2 + UMP  (cytosol)
   Genes: WP_047214997.1

22. Phosphoribosylaminoimidazolesuccinocarboxamide synthase, EC 6.3.2.6
   5-amino-1-(5-phospho-D-ribosyl)imidazole-4-carboxylate + L-Aspartate + ATP -> (S)-2-[5-Amino-1-(5-phospho-D-ribosyl)imidazole-4-carboxamido]succinate + ADP + H+ + Phosphate  (cytosol)
   Genes: WP_047216848.1

Genes: WP_047216812.1, WP_047212986.1, WP_047214980.1, WP_047214654.1, WP_047214924.1, WP_047212920.1, WP_047216282.1, WP_047214923.1, WP_047215011.1, WP_047216014.1, WP_047214351.1, WP_047215570.1, WP_047214016.1, WP_047214018.1, WP_047214421.1, WP_047214997.1, WP_047215699.1, WP_047212574.1, WP_047215972.1, WP_047216848.1, WP_047213679.1

Subsystem: Purine and Pyrimidine Biosynthesis